N-acetylneuraminate metabolism in Streptomyces nitrosporeus

Class: Amino-sugar metabolism. Proteins placed by automatic annotation (unreviewed entries).

Member: N-acylneuraminate cytidylyltransferase (EC 2.7.7.43). Genes: CP967_12455 (A0A5J6F9K1)
  an N-acylneuraminate + CTP = a CMP-N-acyl-beta-neuraminate + diphosphate [RHEA:11344]
